Xylene degradation - Sphingomonas abietis
KEGG pathway sabi00622
Organism: Sphingomonas abietis (Prokaryotes > Bacteria > Alphaproteobacteria > Sphingomonas)
Genes are placed on KEGG's reference pathway by orthology. The organism may not use every step.
Class: Metabolism > Xenobiotics biodegradation and metabolism

Reactions
4-Methylbenzyl alcohol => p-Tolualdehyde. 4-Methylbenzyl alcohol + NAD+ <=> p-Tolualdehyde + NADH + H+ (R05282, EC 1.1.1.90). Catalysed by aryl-alcohol dehydrogenase: PBT88_10995.
2-Methylbenzyl alcohol => 2-Methylbenzaldehyde. 2-Methylbenzyl alcohol + NAD+ <=> 2-Methylbenzaldehyde + NADH + H+ (R05348, EC 1.1.1.90). Catalysed by aryl-alcohol dehydrogenase: PBT88_10995.
3-Methylbenzyl alcohol => 3-Methylbenzaldehyde. 3-Methylbenzyl alcohol + NAD+ <=> 3-Methylbenzaldehyde + NADH + H+ (R05347, EC 1.1.1.90). Catalysed by aryl-alcohol dehydrogenase: PBT88_10995.
2-Hydroxy-5-methyl-cis,cis-muconate <=> 2-Oxo-5-methyl-cis-muconate (R05389, EC 5.3.2.6). Catalysed by 4-oxalocrotonate tautomerase: PBT88_02535, PBT88_06160.
